A KEGG organism pathway
Organism: Mycobacteroides stephanolepidis (Prokaryotes > Bacteria > Actinomycetota > Mycobacteroides)
The steps and any description are KEGG's general ones. This genome's genes are matched to them by orthology.

Reactions:
* L-Glutamate => gamma-L-Glutamyl-L-cysteine. ATP + L-Glutamate + L-Cysteine <=> ADP + Orthophosphate + gamma-L-Glutamyl-L-cysteine (R00894, EC 6.3.2.2). Catalysed by glutamate---cysteine ligase: egtA (MSTE_00328); glutamate---cysteine ligase / carboxylate-amine ligase: MSTE_04360.
* 5-Oxoproline => L-Glutamate. ATP + 5-Oxoproline + 2 H2O <=> ADP + Orthophosphate + L-Glutamate (R00251, EC 3.5.2.9). Catalysed by 5-oxoprolinase (ATP-hydrolysing) subunit A: MSTE_00529.
* Glutathione => Glutathione disulfide. Hydrogen peroxide + 2 Glutathione <=> Glutathione disulfide + 2 H2O (R00274, EC 1.11.1.9). Catalysed by glutathione peroxidase: MSTE_00654.
* Glutathione => Cys-Gly + L-Glutamate. Glutathione + H2O <=> Cys-Gly + L-Glutamate (R00494, EC 3.4.19.13). Catalysed by gamma-glutamyltranspeptidase / glutathione hydrolase: MSTE_02736.
* Cys-Gly => Glycine + L-Cysteine. Cys-Gly + H2O <=> L-Cysteine + Glycine (R00899, EC 3.4.11.1, 3.4.11.2). Catalysed by leucyl aminopeptidase: pepA (MSTE_01884); aminopeptidase N: MSTE_01571.
* Glutathione + L-Amino acid => (5-L-Glutamyl)-L-amino acid + Cys-Gly. Glutathione + L-Amino acid <=> Cys-Gly + (5-L-Glutamyl)-L-amino acid (R01262, EC 2.3.2.2). Catalysed by gamma-glutamyltranspeptidase / glutathione hydrolase: MSTE_02736.
* R-S-Glutathione => R-S-Cysteinylglycine + L-Glutamate. R-S-Glutathione + H2O <=> R-S-Cysteinylglycine + L-Glutamate (R03916, EC 2.3.2.2). Catalysed by gamma-glutamyltranspeptidase / glutathione hydrolase: MSTE_02736.
* R-S-Cysteinylglycine => S-Substituted L-cysteine + Glycine. R-S-Cysteinylglycine + H2O <=> S-Substituted L-cysteine + Glycine (R04951, EC 3.4.11.1, 3.4.11.2). Catalysed by leucyl aminopeptidase: pepA; aminopeptidase N: MSTE_01571.
* NADP+ => NADPH. Isocitrate + NADP+ <=> 2-Oxoglutarate + CO2 + NADPH + H+ (R00267, EC 1.1.1.42). Catalysed by isocitrate dehydrogenase: MSTE_03835.
* NADP+ => NADPH. 6-Phospho-D-gluconate + NADP+ <=> D-Ribulose 5-phosphate + CO2 + NADPH + H+ (R01528, EC 1.1.1.44). Catalysed by 6-phosphogluconate dehydrogenase: gnD (MSTE_00003), MSTE_02348.
* NADP+ => NADPH. beta-D-Glucose 6-phosphate + NADP+ <=> D-Glucono-1,5-lactone 6-phosphate + NADPH + H+ (R02736, EC 1.1.1.363, 1.1.1.49). Catalysed by glucose-6-phosphate 1-dehydrogenase: zwf (MSTE_02717).

This pathway is Glutathione metabolism - Mycobacteroides stephanolepidis.
KEGG pathway mste00480
Class: Metabolism > Metabolism of other amino acids
